Organism: Halobiforma nitratireducens JCM 10879. Proteins placed by automatic annotation (unreviewed entries).

Sub-pathway: GMP from XMP (L-Gln route)
Step 1 of 1: GMP synthase (glutamine-hydrolyzing) (EC 6.3.5.2). Genes: guaAA (C446_13669, M0LKP0), guaAB (C446_10090, M0LYT0)
  XMP + L-glutamine + ATP + H2O = GMP + L-glutamate + AMP + diphosphate + 2 H(+) [RHEA:11680]

Pathway: GMP biosynthesis (purine metabolism) in Halobiforma nitratireducens JCM 10879.
